A KEGG organism pathway
Organism: Acipenser ruthenus (sterlet) (Eukaryotes > Animals > Fishes > other Actinopterygii)
The steps and any description are KEGG's general ones. This genome's genes are matched to them by orthology.

[Reactions]
Phenylpyruvate <=> L-Phenylalanine. L-Phenylalanine + 2-Oxoglutarate <=> Phenylpyruvate + L-Glutamate (R00694, EC 2.6.1.1, 2.6.1.5). Catalysed by tyrosine aminotransferase: 117424131, tat (117425437); aspartate aminotransferase, cytoplasmic: 117397717, got1 (117415887), 117417651, 117968936; aspartate aminotransferase, mitochondrial: 117425021.
3-(4-Hydroxyphenyl)pyruvate <=> L-Tyrosine. L-Tyrosine + 2-Oxoglutarate <=> 3-(4-Hydroxyphenyl)pyruvate + L-Glutamate (R00734, EC 2.6.1.1, 2.6.1.5). Catalysed by tyrosine aminotransferase: 117424131, tat; aspartate aminotransferase, cytoplasmic: 117397717, got1, 117417651, 117968936; aspartate aminotransferase, mitochondrial: 117425021.
L-Phenylalanine => Phenylpyruvate. L-Phenylalanine + H2O + Oxygen <=> Phenylpyruvate + Ammonia + Hydrogen peroxide (R00689, EC 1.4.3.2). Catalysed by L-amino-acid oxidase: 117397171, 117397368, 117422133, 117422222.
L-Phenylalanine => L-Tyrosine. Tetrahydrobiopterin + L-Phenylalanine + Oxygen <=> Dihydrobiopterin + L-Tyrosine + H2O (R01795, EC 1.14.16.1). Catalysed by phenylalanine-4-hydroxylase: pah (117415782), pah (117419529).
L-Tyrosine => 3-(4-Hydroxyphenyl)pyruvate. L-Tyrosine + H2O + Oxygen <=> 3-(4-Hydroxyphenyl)pyruvate + Ammonia + Hydrogen peroxide (R00729, EC 1.4.3.2). Catalysed by L-amino-acid oxidase: 117397171, 117397368, 117422133, 117422222.

This pathway is Phenylalanine, tyrosine and tryptophan biosynthesis - Acipenser ruthenus (sterlet).
KEGG pathway arut00400
Class: Metabolism > Amino acid metabolism
